L-threonine biosynthesis in Roseimaritima ulvae

Class: Amino-acid biosynthesis. Proteins placed by automatic annotation (unreviewed entries).

Sub-pathway: L-threonine from L-aspartate
Step 1 of 5: aspartate kinase (EC 2.7.2.4). Genes: lysC (UC8_36050, A0A5B9QUW3)
  L-aspartate + ATP = 4-phospho-L-aspartate + ADP [RHEA:23776]
Step 2 of 5: aspartate-semialdehyde dehydrogenase (EC 1.2.1.11). Genes: asd (UC8_50460, A0A5B9R8N3)
  L-aspartate 4-semialdehyde + phosphate + NADP(+) = 4-phospho-L-aspartate + NADPH + H(+) [RHEA:24284]
Step 3 of 5: homoserine dehydrogenase (EC 1.1.1.3). Genes: hom (UC8_41390, A0A5B9QSL0)
  L-homoserine + NADP(+) = L-aspartate 4-semialdehyde + NADPH + H(+) [RHEA:15761]
